Organism: Musa acuminata
Source: MapMan bin assignment (PLAZA 5.0)

Genes assigned to this bin (7):
Ma03_g11470, Ma04_g03960, Ma04_g11310, Ma04_g13230, Ma06_g00460, Ma07_g06510, Ma08_g04520

MapMan bin: Chromatin organisation > post-translational histone modification > histone lysine methylation > histone methylation reader activities > histone H3K36 methylation reader (EML)
Identifier: 12.3.3.9.2
Parent bin: Chromatin organisation > post-translational histone modification > histone lysine methylation > histone methylation reader activities
